Organism: Dyadobacter psychrophilus. Proteins placed by automatic annotation (unreviewed entries).

Sub-pathway: 3-deoxy-D-manno-octulosonate from D-ribulose 5-phosphate
Step 2 of 3: 3-deoxy-8-phosphooctulonate synthase (EC 2.5.1.55). Genes: SAMN05660293_05090 (A0A1T5H8Z7)
  D-arabinose 5-phosphate + phosphoenolpyruvate + H2O = 3-deoxy-alpha-D-manno-2-octulosonate-8-phosphate + phosphate [RHEA:14053]

Pathway: 3-deoxy-D-manno-octulosonate biosynthesis (carbohydrate biosynthesis) in Dyadobacter psychrophilus.
